Gut microbiome atlas model msp_1989: Riboflavin metabolism
Organism: unclassified Bacteroidales (metagenomic species pangenome msp_1989)
8 reactions.
The model file names no subsystems; reactions are grouped by the subsystem or pathway that their identifiers have in BiGG, VMH, KEGG or MetaCyc, so a group may be only a fragment of its pathway.

- 3 H2O + GTP → PPi + Formate + H+ + 2,5-Diamino-6-(5'-phosphoribosylamino)-4-pyrimidineone in the cytosol. GTP 7,8-8,9-dihydrolase (pyrophosphate-forming) (EC 3.5.4.25), no gene assigned.
- H2O + H+ + 2,5-Diamino-6-(5'-phosphoribosylamino)-4-pyrimidineone → NH3 + 5-Amino-6--5-phosphoribosylaminouracil in the cytosol. 2,5-Diamino-6-hydroxy-4-(5-phosphoribosylamino)-pyrimidine (EC 3.5.4.26), no gene assigned.
- NADPH + H+ + 5-Amino-6--5-phosphoribosylaminouracil → NADP + 5-Amino-6--5-phosphoribitylaminouracil in the cytosol. 5-amino-6-(5-phosphoribitylamino)uracil:NADP+ 1'-oxidoreductase (EC 1.1.1.193), no gene assigned.
- D-Ribulose5-phosphate → Formate + H+ + 3-4-dihydroxy-2-butanone4-phosphate in the cytosol. 3,4-Dihydroxy-2-butanone 4-phosphate synthase (EC 4.1.99.12), no gene assigned.
- 4--1-D-Ribitylamino-5-aminouracil + 3-4-dihydroxy-2-butanone4-phosphate ⇌ 2 H2O + Phosphate + H+ + 6-7-Dimethyl-8--1-D-ribityllumazine in the cytosol. 6,7-Dimethyl-8-(1-D-ribityl)lumazine:6,7-dimethyl-8-(1-D-ribityl) (EC 2.5.1.9), no gene assigned.
- 2 6-7-Dimethyl-8--1-D-ribityllumazine → Riboflavin + 4--1-D-Ribitylamino-5-aminouracil in the cytosol. 6,7-Dimethyl-8-(1-D-ribityl)lumazine:6,7-dimethyl-8-(1-D-ribityl) (EC 2.5.1.9), no gene assigned.
- ATP + Riboflavin → ADP + FMN in the cytosol. ATP:riboflavin 5'-phosphotransferase (EC 2.7.1.26), no gene assigned.
- ATP + FMN → PPi + FAD in the cytosol. ATP:FMN adenylyltransferase (EC 2.7.7.2), no gene assigned.